Pathway: Phagosome - Eremothecium cymbalariae
KEGG pathway erc04145
Organism: Eremothecium cymbalariae (Eukaryotes > Fungi > Ascomycetes > Saccharomycetes)
Projected from a reference pathway through KEGG orthologs, so not all of it need apply to this organism.
Only part of this genome's gene assignments is listed here.
Class: Cellular Processes > Transport and catabolism

Interactions and regulation (reference wiring, genes placed by orthology):
Ecym_6328 [RAB5B]/Ecym_5362 [RAB5C] binds Ecym_4166 [PIK3C3].
The complex of Ecym_3583 [DYNC1I] + Ecym_3028 [RAB7A] binds the complex of Ecym_1387 [TUBA] + Ecym_1516 [TUBB].
Ecym_1387 [TUBA] binds Ecym_1516 [TUBB].

Genes:
Ecym_4166: hypothetical protein [K00914; EC 2.7.1.137]
Ecym_2551: Hypothetical protein [K01077; EC 3.1.3.1]
Ecym_4614: hypothetical protein [K01379; EC 3.4.23.5]
Ecym_4662: hypothetical protein [K02144]
Ecym_8050: Hypothetical protein [K02145; EC 7.1.2.2]
Ecym_1141: hypothetical protein [K02146]
Ecym_3439: Hypothetical protein [K02147]
Ecym_3414: Hypothetical protein [K02148]
Ecym_5468: hypothetical protein [K02149]
Ecym_5062: hypothetical protein [K02150]
Ecym_7275: hypothetical protein [K02151]
Ecym_3182: Hypothetical protein [K02152]
Ecym_1289: hypothetical protein [K02153]
Ecym_2355: Hypothetical protein [K02154]
Ecym_5436: hypothetical protein [K02154]
Ecym_1379: hypothetical protein [K02155]
Ecym_2155: Hypothetical protein [K02155]
Ecym_8228: Hypothetical protein [K03661]
Ecym_2368: Hypothetical protein [K04648]
Ecym_7218: hypothetical protein [K07342]
Ecym_1387: hypothetical protein [K07374]
Ecym_1516: tubulin beta [K07375]
Ecym_6328: hypothetical protein [K07888, K07889]
Ecym_5362: hypothetical protein [K07889]
Ecym_3028: Hypothetical protein [K07897; EC 3.6.5.2]
Ecym_3487: Hypothetical protein [K08333; EC 2.7.11.1]
Ecym_8304: Hypothetical protein [K08334]
Ecym_3073: Hypothetical protein [K08336]
Ecym_2407: Hypothetical protein [K08339]
Ecym_4675: hypothetical protein [K08341]
Ecym_6474: hypothetical protein [K08342; EC 3.4.22.-]
Ecym_2121: Hypothetical protein [K08343]
Ecym_4041: hypothetical protein [K08492]
Ecym_3127: Hypothetical protein [K08517]
Ecym_4706: hypothetical protein [K09481]
Ecym_3583: dynein cytoplasmic 1 intermediate chain [K10415]
Ecym_4067: dynein light chain LC8-type [K10418]
Ecym_4519: dynactin 4 [K10426]
Ecym_4480: dynactin 5 [K10427]
Ecym_2332: Hypothetical protein [K10956]
Ecym_2777: Hypothetical protein [K10956]
Ecym_2123: Hypothetical protein [K12182]
Ecym_6385: centractin [K16575]
Ecym_2458: Hypothetical protein [K20179]
Ecym_2543: Hypothetical protein [K20180]
Ecym_4215: hypothetical protein [K20181]
Ecym_3260: Hypothetical protein [K20182]
Ecym_3244: Hypothetical protein [K20183]
Ecym_5534: hypothetical protein [K20184]
Ecym_3058: Hypothetical protein [K20195]
Ecym_3432: Hypothetical protein [K21156]
